# Exopolysaccharide biosynthesis - Roseobacter ponti
KEGG pathway rpon00543
Organism: Roseobacter ponti (Prokaryotes > Bacteria > Alphaproteobacteria > Roseobacter)
Derived from the reference map by orthology, which does not show that the pathway is active here.
Class: Metabolism > Glycan biosynthesis and metabolism

Extracellular polysaccharides or exopolysaccharides (EPS) are diverse macromolecules synthesized by microorganisms and secreted into the surrounding environment. Major parts of biofilms for bacterial communities are formed by exopolysaccharides, such as colonic acid, alginate, Psl polysaccharide, poly-N-acetyl-glucosamine and vibrio polysaccharide. Other examples of EPSs include amylovoran and stewartan in plant-pathogenic bacteria, as well as industrially used xanthan.

Genes:
  cysE (G3256_10145): serine O-acetyltransferase [K00640; EC 2.3.1.30]
